Pathway: Pentose phosphate pathway - Neokomagataea tanensis
KEGG pathway ntn00030
Organism: Neokomagataea tanensis (Prokaryotes > Bacteria > Alphaproteobacteria > Neokomagataea)
Derived from the reference map by orthology, which does not show that the pathway is active here.
Class: Metabolism > Carbohydrate metabolism

## Pentose phosphate pathway (Pentose phosphate cycle) (module M00004, complete in this genome)
1) beta-D-Glucose 6-phosphate => D-Glucono-1,5-lactone 6-phosphate. beta-D-Glucose 6-phosphate + NADP+ <=> D-Glucono-1,5-lactone 6-phosphate + NADPH + H+ (R02736, EC 1.1.1.363, 1.1.1.49). Catalysed by glucose-6-phosphate 1-dehydrogenase: zwf (D5366_01255). Alternatively: beta-D-Glucose 6-phosphate + NAD+ <=> D-Glucono-1,5-lactone 6-phosphate + NADH + H+ (R10907, EC 1.1.1.363). Catalysed by glucose-6-phosphate 1-dehydrogenase: zwf.
2) D-Glucono-1,5-lactone 6-phosphate => 6-Phospho-D-gluconate. D-Glucono-1,5-lactone 6-phosphate + H2O <=> 6-Phospho-D-gluconate (R02035, EC 3.1.1.31). Catalysed by 6-phosphogluconolactonase: pgl (D5366_09055); 6-phosphogluconolactonase: D5366_00210.
3) 6-Phospho-D-gluconate => D-Ribulose 5-phosphate. 6-Phospho-D-gluconate + NADP+ <=> D-Ribulose 5-phosphate + CO2 + NADPH + H+ (R01528, EC 1.1.1.44). Catalysed by 6-phosphogluconate dehydrogenase: gnd (D5366_09535), gnd (D5366_09045). Alternatively: 6-Phospho-D-gluconate + NAD+ <=> D-Ribulose 5-phosphate + CO2 + NADH + H+ (R10221, EC 1.1.1.343). Catalysed by 6-phosphogluconate dehydrogenase: gnd.
4) D-Ribulose 5-phosphate <=> D-Xylulose 5-phosphate (R01529, EC 5.1.3.1). Catalysed by ribulose-phosphate 3-epimerase: rpe (D5366_06995).
5) From the product of step 3: D-Ribulose 5-phosphate <=> D-Ribose 5-phosphate. D-Ribose 5-phosphate <=> D-Ribulose 5-phosphate (R01056, EC 5.3.1.6). Catalysed by ribose 5-phosphate isomerase A: rpiA (D5366_09060).
6) D-Ribose 5-phosphate + D-Xylulose 5-phosphate <=> Sedoheptulose 7-phosphate + D-Glyceraldehyde 3-phosphate. Sedoheptulose 7-phosphate + D-Glyceraldehyde 3-phosphate <=> D-Ribose 5-phosphate + D-Xylulose 5-phosphate (R01641, EC 2.2.1.1). Catalysed by transketolase: tkt (D5366_09035).
7) Sedoheptulose 7-phosphate + D-Glyceraldehyde 3-phosphate <=> D-Erythrose 4-phosphate + D-Fructose 6-phosphate (R08575, EC 2.2.1.2). Catalysed by transaldolase / glucose-6-phosphate isomerase: D5366_09040.
8) D-Erythrose 4-phosphate + D-Xylulose 5-phosphate <=> D-Fructose 6-phosphate + D-Glyceraldehyde 3-phosphate. D-Fructose 6-phosphate + D-Glyceraldehyde 3-phosphate <=> D-Erythrose 4-phosphate + D-Xylulose 5-phosphate (R01067, EC 2.2.1.1). Catalysed by transketolase: tkt.
9) D-Fructose 6-phosphate <=> alpha-D-Glucose 6-phosphate. alpha-D-Glucose 6-phosphate <=> D-Fructose 6-phosphate (R13199, EC 5.3.1.9). Catalysed by transaldolase / glucose-6-phosphate isomerase: D5366_09040.
10) alpha-D-Glucose 6-phosphate <=> beta-D-Glucose 6-phosphate (R02739, EC 5.3.1.9). Catalysed by transaldolase / glucose-6-phosphate isomerase: D5366_09040.

## Entner-Doudoroff pathway, glucose-6P => glyceraldehyde-3P + pyruvate (module M00008, complete in this genome)
1) beta-D-Glucose 6-phosphate => D-Glucono-1,5-lactone 6-phosphate. Reaction R02736 (zwf), as in step 1 of module M00004.
2) D-Glucono-1,5-lactone 6-phosphate => 6-Phospho-D-gluconate. Reaction R02035 (pgl, D5366_00210), as in step 2 of module M00004.
3) 6-Phospho-D-gluconate => 2-Dehydro-3-deoxy-6-phospho-D-gluconate. 6-Phospho-D-gluconate <=> 2-Dehydro-3-deoxy-6-phospho-D-gluconate + H2O (R02036, EC 4.2.1.12). Catalysed by phosphogluconate dehydratase: D5366_06940.
4) 2-Dehydro-3-deoxy-6-phospho-D-gluconate <=> D-Glyceraldehyde 3-phosphate + Pyruvate (R05605, EC 4.1.2.14). Catalysed by 2-dehydro-3-deoxyphosphogluconate aldolase / (4S)-4-hydroxy-2-oxoglutarate aldolase: eda (D5366_06945).

## Further reactions
  D-Fructose 1,6-bisphosphate <=> D-Glyceraldehyde 3-phosphate. D-Fructose 1,6-bisphosphate <=> Glycerone phosphate + D-Glyceraldehyde 3-phosphate (R01068, EC 4.1.2.13). Catalysed by fructose-bisphosphate aldolase, class I: D5366_09650.
  D-Ribose 5-phosphate <=> 5-Phospho-alpha-D-ribose 1-diphosphate. ATP + D-Ribose 5-phosphate <=> AMP + 5-Phospho-alpha-D-ribose 1-diphosphate (R01049, EC 2.7.6.1). Catalysed by ribose-phosphate pyrophosphokinase: D5366_09605.
  D-Fructose 1,6-bisphosphate => D-Fructose 6-phosphate. D-Fructose 1,6-bisphosphate + H2O <=> D-Fructose 6-phosphate + Orthophosphate (R00762, EC 3.1.3.11). Catalysed by fructose-1,6-bisphosphatase II / sedoheptulose-1,7-bisphosphatase: glpX (D5366_04935).
  alpha-D-Glucose 6-phosphate <=> beta-D-Fructose 6-phosphate (R02740, EC 5.3.1.9). Catalysed by transaldolase / glucose-6-phosphate isomerase: D5366_09040.
  D-Gluconic acid => 6-Phospho-D-gluconate. ATP + D-Gluconic acid <=> ADP + 6-Phospho-D-gluconate (R01737, EC 2.7.1.12). Catalysed by gluconokinase: D5366_09540, D5366_09065.
  D-Gluconic acid <=> 2-Keto-D-gluconic acid. D-Gluconic acid + NADP+ <=> 2-Keto-D-gluconic acid + NADPH + H+ (R01739, EC 1.1.1.215). Catalysed by 2-ketogluconate reductase: D5366_03930.
  D-Gluconic acid => 2-Keto-D-gluconic acid. D-Gluconic acid + FAD <=> 2-Keto-D-gluconic acid + FADH2 (R01741, EC 1.1.99.3). Catalysed by gluconate 2-dehydrogenase alpha chain: D5366_03280; gluconate 2-dehydrogenase gamma chain: D5366_03275.
  D-Glucono-1,5-lactone => D-Gluconic acid. D-Glucono-1,5-lactone + H2O <=> D-Gluconic acid (R01519, EC 3.1.1.17). Catalysed by gluconolactonase: D5366_09810.
  D-Ribose <=> D-Ribose 5-phosphate. ATP + D-Ribose <=> ADP + D-Ribose 5-phosphate (R01051, EC 2.7.1.15). Catalysed by ribokinase: D5366_07070.
  alpha-D-Ribose 1-phosphate <=> D-Ribose 5-phosphate (R01057, EC 5.4.2.2). Catalysed by phosphoglucomutase: D5366_03400.
  beta-D-Glucose <=> D-Glucono-1,5-lactone. beta-D-Glucose + NAD+ <=> D-Glucono-1,5-lactone + NADH + H+ (R01520, EC 1.1.1.47). Catalysed by glucose 1-dehydrogenase: D5366_02325.
  beta-D-Glucose <=> D-Glucono-1,5-lactone. beta-D-Glucose + NADP+ <=> D-Glucono-1,5-lactone + NADPH + H+ (R01521, EC 1.1.1.47). Catalysed by glucose 1-dehydrogenase: D5366_02325.
  Deoxyribose <=> 2-Deoxy-D-ribose 5-phosphate. 2-Deoxy-D-ribose 5-phosphate + ADP <=> Deoxyribose + ATP (R02750, EC 2.7.1.15). Catalysed by ribokinase: D5366_07070.
  D-Glucose => D-Glucono-1,5-lactone. D-Glucose + Ubiquinone <=> D-Glucono-1,5-lactone + Ubiquinol (R06620, EC 1.1.5.2). Catalysed by quinoprotein glucose dehydrogenase: D5366_05165, D5366_00960.

## Modules complete in this genome
  Pentose phosphate pathway (Pentose phosphate cycle) (M00004)
  PRPP biosynthesis, ribose-5P => PRPP (M00005)
  Pentose phosphate pathway, oxidative phase, glucose-6P => ribulose-5P (M00006)
  Pentose phosphate pathway, non-oxidative phase, fructose-6P => ribose-5P (M00007)
  Entner-Doudoroff pathway, glucose-6P => glyceraldehyde-3P + pyruvate (M00008)
